# Styrene degradation - Neotabrizicola shimadae
KEGG pathway nsm00643
Organism: Neotabrizicola shimadae (Prokaryotes > Bacteria > Alphaproteobacteria > Neotabrizicola)
Genes are placed on KEGG's reference pathway by orthology. The organism may not use every step.
Class: Metabolism > Xenobiotics biodegradation and metabolism

Reactions:
* Homogentisate => 4-Maleylacetoacetate. Homogentisate + Oxygen <=> 4-Maleylacetoacetate (R02519, EC 1.13.11.5). Catalysed by homogentisate 1,2-dioxygenase: JO391_18930.
* 4-Maleylacetoacetate <=> 4-Fumarylacetoacetate (R03181, EC 5.2.1.2). Catalysed by maleylacetoacetate isomerase: maiA (JO391_18925).
* 4-Fumarylacetoacetate => Fumarate + Acetoacetate. Acetoacetate + Fumarate <=> 4-Fumarylacetoacetate + H2O (R01364, EC 3.7.1.2). Catalysed by fumarylacetoacetase: fahA (JO391_18935).
* Lactoyl-CoA => (S)-Lactate. Lactoyl-CoA + Acetate <=> (S)-Lactate + Acetyl-CoA (R05508, EC 2.8.3.1). Catalysed by propionate CoA-transferase: JO391_02835.
* Acrylamide => Acrylic acid. Acrylic acid + Ammonia <=> Acrylamide + H2O (R05551, EC 3.5.1.4). Catalysed by amidase: JO391_19795, JO391_09220.
* 3-Vinylcatechol => 2-Hydroxy-6-oxoocta-2,4,7-trienoate. 3-Vinylcatechol + Oxygen <=> 2-Hydroxy-6-oxoocta-2,4,7-trienoate (R05404, EC 1.13.11.2). Catalysed by catechol 2,3-dioxygenase: JO391_10600.
* 2-Phenylacetamide => Phenylacetic acid. 2-Phenylacetamide + H2O <=> Phenylacetic acid + Ammonia (R02540, EC 3.5.1.4). Catalysed by amidase: JO391_19795, JO391_09220.
* Phenylacetonitrile => Phenylacetic acid. Phenylacetonitrile + 2 H2O <=> Phenylacetic acid + Ammonia (R07855, EC 3.5.5.1). Catalysed by nitrilase: JO391_16640.
